A KEGG organism pathway
Organism: Bacteroides cellulosilyticus (Prokaryotes > Bacteria > Bacteroidota > Bacteroides)
Derived from the reference map by orthology, which does not show that the pathway is active here.

[Reaction sequence 1]
1. L-Aspartate => 4-Phospho-L-aspartate. ATP + L-Aspartate <=> ADP + 4-Phospho-L-aspartate (R00480, EC 2.7.2.4). Catalysed by aspartate kinase: lysC_1 (BcellWH2_02019), lysC_2 (BcellWH2_05055); bifunctional aspartokinase / homoserine dehydrogenase 1: thrA (BcellWH2_03608).
2. 4-Phospho-L-aspartate => L-Aspartate 4-semialdehyde. L-Aspartate 4-semialdehyde + Orthophosphate + NADP+ <=> 4-Phospho-L-aspartate + NADPH + H+ (R02291, EC 1.2.1.11). Catalysed by aspartate-semialdehyde dehydrogenase: asd (BcellWH2_02222).
3. L-Aspartate 4-semialdehyde => (2S,4S)-4-Hydroxy-2,3,4,5-tetrahydrodipicolinate. L-Aspartate 4-semialdehyde + Pyruvate <=> (2S,4S)-4-Hydroxy-2,3,4,5-tetrahydrodipicolinate + H2O (R10147, EC 4.3.3.7). Catalysed by 4-hydroxy-tetrahydrodipicolinate synthase: dapA (BcellWH2_05361).
4. (2S,4S)-4-Hydroxy-2,3,4,5-tetrahydrodipicolinate => 2,3,4,5-Tetrahydrodipicolinate. 2,3,4,5-Tetrahydrodipicolinate + NAD+ + H2O <=> (2S,4S)-4-Hydroxy-2,3,4,5-tetrahydrodipicolinate + NADH + H+ (R04198, EC 1.17.1.8). Catalysed by 4-hydroxy-tetrahydrodipicolinate reductase: dapB (BcellWH2_02532). Alternatively: 2,3,4,5-Tetrahydrodipicolinate + NADP+ + H2O <=> (2S,4S)-4-Hydroxy-2,3,4,5-tetrahydrodipicolinate + NADPH + H+ (R04199, EC 1.17.1.8). Catalysed by 4-hydroxy-tetrahydrodipicolinate reductase: dapB.
5. 2,3,4,5-Tetrahydrodipicolinate <=> LL-2,6-Diaminoheptanedioate. LL-2,6-Diaminoheptanedioate + 2-Oxoglutarate <=> 2,3,4,5-Tetrahydrodipicolinate + L-Glutamate + H2O (R07613, EC 2.6.1.83). Catalysed by LL-diaminopimelate aminotransferase: dapL_1 (BcellWH2_01754), dapL_2 (BcellWH2_05258).
6. LL-2,6-Diaminoheptanedioate <=> meso-2,6-Diaminoheptanedioate (R02735, EC 5.1.1.7). Catalysed by diaminopimelate epimerase: dapF (BcellWH2_05259).
7. meso-2,6-Diaminoheptanedioate => L-Lysine. meso-2,6-Diaminoheptanedioate <=> L-Lysine + CO2 (R00451, EC 4.1.1.20). Catalysed by diaminopimelate decarboxylase: lysA (BcellWH2_05056).

[Further reactions]
* N-Succinyl-2-L-amino-6-oxoheptanedioate <=> N-Succinyl-LL-2,6-diaminoheptanedioate. N-Succinyl-LL-2,6-diaminoheptanedioate + 2-Oxoglutarate <=> N-Succinyl-2-L-amino-6-oxoheptanedioate + L-Glutamate (R04475, EC 2.6.1.17). Catalysed by acetylornithine/N-succinyldiaminopimelate aminotransferase: argD (BcellWH2_02107).
* L-2-Amino-6-oxoheptanedioate <=> meso-2,6-Diaminoheptanedioate. meso-2,6-Diaminoheptanedioate + NADP+ + H2O <=> L-2-Amino-6-oxoheptanedioate + Ammonia + NADPH + H+ (R02755, EC 1.4.1.16). Catalysed by diaminopimelate dehydrogenase: ddh (BcellWH2_01403).
* meso-2,6-Diaminoheptanedioate => UDP-N-acetylmuramoyl-L-alanyl-gamma-D-glutamyl-meso-2,6-diaminopimelate. ATP + UDP-N-acetylmuramoyl-L-alanyl-D-glutamate + meso-2,6-Diaminoheptanedioate <=> ADP + Orthophosphate + UDP-N-acetylmuramoyl-L-alanyl-gamma-D-glutamyl-meso-2,6-diaminopimelate (R02788, EC 6.3.2.13). Catalysed by UDP-N-acetylmuramoyl-L-alanyl-D-glutamate--2,6-diaminopimelate ligase: murE (BcellWH2_02378).
* UDP-N-acetylmuramoyl-L-alanyl-gamma-D-glutamyl-meso-2,6-diaminopimelate => UDP-N-acetylmuramoyl-L-alanyl-D-glutamyl-6-carboxy-L-lysyl-D-alanyl-D-alanine. ATP + UDP-N-acetylmuramoyl-L-alanyl-gamma-D-glutamyl-meso-2,6-diaminopimelate + D-Alanyl-D-alanine <=> ADP + Orthophosphate + UDP-N-acetylmuramoyl-L-alanyl-D-glutamyl-6-carboxy-L-lysyl-D-alanyl-D-alanine (R04617, EC 6.3.2.10). Catalysed by Alr-MurF fusion protein: alr (BcellWH2_04037); UDP-N-acetylmuramoyl-tripeptide--D-alanyl-D-alanine ligase: murF (BcellWH2_02212).
* L-Homoserine <=> L-Aspartate 4-semialdehyde. L-Homoserine + NAD+ <=> L-Aspartate 4-semialdehyde + NADH + H+ (R01773, EC 1.1.1.3). Catalysed by bifunctional aspartokinase / homoserine dehydrogenase 1: thrA.
* L-Homoserine <=> L-Aspartate 4-semialdehyde. L-Homoserine + NADP+ <=> L-Aspartate 4-semialdehyde + NADPH + H+ (R01775, EC 1.1.1.3). Catalysed by bifunctional aspartokinase / homoserine dehydrogenase 1: thrA.

This pathway is Lysine biosynthesis - Bacteroides cellulosilyticus.
KEGG pathway bcel00300
Class: Metabolism > Amino acid metabolism

[Modules complete in this genome]
* Lysine biosynthesis, DAP dehydrogenase pathway, aspartate => lysine (M00526)
* Lysine biosynthesis, DAP aminotransferase pathway, aspartate => lysine (M00527)
